A KEGG organism pathway
Organism: Pseudazoarcus pumilus (Prokaryotes > Bacteria > Betaproteobacteria > Pseudazoarcus)
Projected from a reference pathway through KEGG orthologs, so not all of it need apply to this organism.

Reactions
  L-Glutamate => L-Glutamyl 5-phosphate. ATP + L-Glutamate <=> ADP + L-Glutamyl 5-phosphate (R00239, EC 2.7.2.11). Catalysed by glutamate 5-kinase: C0099_12120.
  L-Glutamyl 5-phosphate => L-Glutamate 5-semialdehyde. L-Glutamate 5-semialdehyde + Orthophosphate + NADP+ <=> L-Glutamyl 5-phosphate + NADPH + H+ (R03313, EC 1.2.1.41). Catalysed by glutamate-5-semialdehyde dehydrogenase: C0099_04540.

This pathway is Carbapenem biosynthesis - Pseudazoarcus pumilus.
KEGG pathway atw00332
Class: Metabolism > Biosynthesis of other secondary metabolites
